Organism: Physcomitrium patens
Source: MapMan bin assignment (PLAZA 5.0)

Genes assigned to this bin (4):
- LOC112285408 (ankyrin repeat domain-containing protein 2A)
- LOC112285969 (ankyrin repeat domain-containing protein 2A)
- Pp3c8_5700
- Pp3c8_5730

MapMan bin: Protein translocation > chloroplast > outer envelope insertion system > chaperone (AKR2)
Identifier: 23.1.1.1
Parent bin: Protein translocation > chloroplast > outer envelope insertion system
